Phytohormone action > cytokinin
Pisum sativum, MapMan bin assignment (PLAZA 5.0)

Identifier: 11.4
Parent bin: Phytohormone action
Child terms with annotated genes: Phytohormone action > cytokinin > biosynthesis (13); Phytohormone action > cytokinin > perception and signal transduction (34); Phytohormone action > cytokinin > conjugation and degradation (13); Phytohormone action > cytokinin > transport (2)

Phytohormone action > cytokinin > biosynthesis (13):
Psat6g084480, Psat3g125360, Psat5g280440, Psat7g144840, Psat1g183640, Psat4g032320, Psat6g071200, Psat3g125200, Psat6g226640, Psat3g047120, Psat6g021440, Psat5g013760, Psat6g060960

Phytohormone action > cytokinin > perception and signal transduction (34):
- Psat5g097280
- Psat1g186240
- Psat6g169520
- Psat1g158000
- Psat5g031840
- Psat5g295840
- Psat2g004360
- Psat4g220680
- Psat0s1646g0080
- Psat5g302360
- Psat4g055760
- Psat4g007520
- Psat0s644g0040
- Psat1g022320
- Psat6g161920
- Psat7g257040
- Psat0s4897g0080
- Psat6g046000
- Psat5g093760
- Psat5g068440
- Psat7g006800
- Psat5g128280
- Psat6g148480
- Psat7g077280
- Psat4g173920
- Psat0s2917g0080
- Psat7g004720
- Psat1g092240
- Psat4g192080
- Psat0s1409g0120
- Psat6g027120
- Psat1g080000
- Psat5g296160
- Psat5g220920

Phytohormone action > cytokinin > conjugation and degradation (13):
- Psat4g015840
- Psat7g055680
- Psat4g015440
- Psat5g214520
- Psat4g015400
- Psat4g015520
- Psat1g140600
- Psat3g074840
- Psat1g140640
- Psat6g022720
- Psat1g141120
- Psat0s3335g0120
- Psat0s471g0200

Phytohormone action > cytokinin > transport (2):
- Psat6g178880
- Psat2g146080
